Galactose metabolism in Aquicella lusitana

Class: Carbohydrate metabolism. Proteins placed by automatic annotation (unreviewed entries).

Member: UDP-glucose 4-epimerase (EC 5.1.3.2). Genes: C8D86_10384 (A0A370GXB4)
  UDP-alpha-D-glucose = UDP-alpha-D-galactose [RHEA:22168]
